MapMan bin: Secondary metabolism > terpenoids > carotenoid biosynthesis > carotenes > lycopene beta cyclase (LCY-b)
Species: Magnolia biondii
Database: MapMan bin assignment (PLAZA 5.0)
Identifier: 9.1.6.1.6
Parent bin: Secondary metabolism > terpenoids > carotenoid biosynthesis > carotenes

Genes assigned to this bin (2):
- MBI01_g13745_MAGBIO
- MBI18_g12037_MAGBIO
